MapMan bin: Cellular respiration > oxidative phosphorylation > ATP synthase complex > peripheral MF1 subcomplex > subunit alpha
Species: Davidia involucrata
Database: MapMan bin assignment (PLAZA 5.0)
Identifier: 2.4.6.2.1
Parent bin: Cellular respiration > oxidative phosphorylation > ATP synthase complex > peripheral MF1 subcomplex

Genes assigned to this bin (1):
- Dinv06721
